Organism: Tripterygium wilfordii
Source: MapMan bin assignment (PLAZA 5.0)

Genes assigned to this bin (1):
- TWI63G1027

MapMan bin: Multi-process regulation > phosphatidylinositol and inositol phosphate system > degradation > inositol-phosphate monophosphatase (IMPL)
Identifier: 27.5.2.2
Parent bin: Multi-process regulation > phosphatidylinositol and inositol phosphate system > degradation
